# ECM-receptor interaction - Haliaeetus leucocephalus (bald eagle)
KEGG pathway hle04512
Organism: Haliaeetus leucocephalus (bald eagle) (Eukaryotes > Animals > Birds > Accipitriformes)
Genes are placed on KEGG's reference pathway by orthology. The organism may not use every step.
Only part of this genome's gene assignments is listed here.
Class: Environmental Information Processing > Signaling molecules and interaction

Interactions and regulation (reference wiring, genes placed by orthology):
- COL1A2 group (COL1A2, COL1A1, COL2A1, COL4A4, COL4A3, COL4A6, COL4A5, COL4A1, COL4A2, COL6A1, COL6A2, COL6A3, COL9A1, COL9A3, COL9A2) activates the complex of ITGB1 + ITGA1.
- LAMC1 group (LAMC1, LAMA2, LAMA1, LAMA5, LAMA3, LAMA4, LAMB2, LAMB3, LAMB4, LAMC2, LAMC3, 104835479 [LAMB2]) activates the complex of ITGB1 + ITGA1.
- COL1A2 group activates the complex of ITGA2 + ITGB1.
- LAMC1 group activates the complex of ITGA2 + ITGB1.
- FN1 activates the complex of ITGA8 + ITGB1.
- VTN activates the complex of ITGA8 + ITGB1.
- TNC/TNR/TNN activates the complex of ITGA8 + ITGB1.
- The complex of NPNT + FREM1/FREM2 + FRAS1 activates the complex of ITGA8 + ITGB1.
- VTN activates the complex of ITGAV + ITGB3.
- FN1 activates the complex of ITGAV + ITGB3.
- VWF activates the complex of ITGAV + ITGB3.
- SPP1 activates the complex of ITGAV + ITGB3.
- IBSP activates the complex of ITGAV + ITGB3.
- MEPE activates the complex of ITGAV + ITGB3.
- COL1A2 group activates CD44.
- CD44 is linked to Hyaluronic acid via Hyaluronic acid.
- FN1 activates CD44.
- LAMC1 group activates CD44.
- COL1A2 group activates SDC1/SDC4.
- FN1 activates SDC1/SDC4.
- CHAD activates the complex of ITGA2 + ITGB1.
- LAMC1 group activates the complex of ITGA3 + ITGB1.
- RELN activates the complex of ITGA3 + ITGB1.
- THBS1 group (THBS1, THBS2, COMP, THBS3, THBS4) activates the complex of ITGA3 + ITGB1.
- COL1A2 group activates the complex of ITGA3 + ITGB1.
- TNC/TNR/TNN activates the complex of ITGA9 + ITGB1.
- SPP1 activates the complex of ITGA9 + ITGB1.
- COL1A2 group activates the complex of ITGA9 + ITGB1.
- LAMC1 group activates the complex of ITGA9 + ITGB1.
- TNC/TNR/TNN activates the complex of ITGAV + ITGB3.
- THBS1 group activates the complex of ITGAV + ITGB3.
- VTN activates the complex of ITGA2B + ITGB3.
- FN1 activates the complex of ITGA2B + ITGB3.
- VWF activates the complex of ITGA2B + ITGB3.
- THBS1 group activates the complex of ITGA2B + ITGB3.
- THBS1 group activates SDC1/SDC4.
- TNC/TNR/TNN activates SDC1/SDC4.
- LAMC1 group activates SV2A/SV2B/SV2C.
- FN1 activates the complex of ITGA3 + ITGB1.
- FN1 activates the complex of ITGA4 + ITGB1.
- SPP1 activates the complex of ITGA4 + ITGB1.
- COL1A2 group activates the complex of ITGA10 + ITGB1.
- COL1A2 group activates the complex of ITGA11 + ITGB1.
- FN1 activates the complex of ITGAV + ITGB1.
- VTN activates the complex of ITGAV + ITGB5.
- IBSP activates the complex of ITGAV + ITGB5.
- SPP1 activates the complex of ITGAV + ITGB5.
- FN1 activates the complex of ITGB6 + ITGAV.
- THBS1 group activates CD36.
- VWF activates the complex of GP9 + GP1BB + GP1BA + GP5.
- FN1 activates ITGB1.
- LAMC1 group activates the complex of ITGA6 + ITGB1.
- SPP1 activates the complex of ITGAV + ITGB1.
- VTN activates the complex of ITGAV + ITGB1.
- TNC/TNR/TNN activates the complex of ITGB6 + ITGAV.
- COL1A2 group activates the complex of ITGB8 + ITGAV.
- FN1 activates the complex of ITGB8 + ITGAV.
- LAMC1 group activates the complex of ITGB8 + ITGAV.
- LAMC1 group activates DAG1.
- AGRN activates DAG1.
- HSPG2 activates DAG1.
- THBS1 group activates CD47.
- LAMC1 group activates the complex of ITGA7 + ITGB1.
- FN1 activates ITGA4.
- VTN activates the complex of ITGB8 + ITGAV.
- LAMC1 group activates the complex of ITGB4 + ITGA6.
- HMMR is linked to Hyaluronic acid via Hyaluronic acid.

Genes:
- VWF (104836638): von Willebrand factor [K03900]
- THBS2 (104828779): thrombospondin-2 [K04659]
- COMP (104829140): cartilage oligomeric matrix protein [K04659]
- THBS3 (104829712): thrombospondin-3 [K04659]
- THBS4 (104839955): thrombospondin-4 [K04659]
- LAMC1 (104840007): laminin, gamma 1 [K05635]
- LAMA2 (104836431): laminin, alpha 1/2 [K05637]
- LAMA1 (104842486): laminin, alpha 1/2 [K05637]
- FN1 (104841534): fibronectin isoform X1 [K05717]
- ITGB1 (104828960): integrin beta 1 [K05719]
- COL1A2 (104833368): collagen alpha-2(I) chain [K06236]
- COL1A1 (104842845): collagen alpha-1(I) chain [K06236]
- COL4A4 (104832291): collagen alpha-4(IV) chain [K06237]
- COL4A3 (104832292): collagen alpha-3(IV) chain [K06237]
- COL4A6 (104832783): collagen alpha-6(IV) chain [K06237]
- COL4A5 (104832784): collagen alpha-5(IV) chain [K06237]
- COL4A1 (104836953): collagen alpha-1(IV) chain [K06237]
- COL4A2 (104836954): collagen alpha-2(IV) chain [K06237]
- COL6A1 (104831420): collagen alpha-1(VI) chain [K06238]
- COL6A2 (104831421): collagen alpha-2(VI) chain [K06238]
- COL6A3 (104838253): collagen alpha-3(VI) chain [K06238]
- LAMA5 (104833193): laminin, alpha 3/5 [K06240]
- LAMA3 (104836059): laminin, alpha 3/5 [K06240]
- LAMA4 (104828173): laminin, alpha 4 [K06241]
- LAMB2 (104835469): laminin, beta 2 [K06243]
- 104835479: laminin, beta 2 [K06243]
- LAMB3 (104838970): laminin, beta 3 [K06244]
- LAMB4 (104840263): laminin, beta 4 [K06245]
- LAMC2 (104840008): laminin, gamma 2 [K06246]
- LAMC3 (104833901): laminin, gamma 3 [K06247]
- CHAD (104839145): chondroadherin [K06248]
- RELN (104840273): reelin [K06249; EC 3.4.21.-]
- SPP1 (104833263): secreted phosphoprotein 1 [K06250]
- VTN (104835580): vitronectin [K06251]
- TNC (104833962): tenascin [K06252]
- TNR (104839995): tenascin-R isoform X1 [K06252]
- TNN (104840050): LOW QUALITY PROTEIN: tenascin-N [K06252]
- IBSP (104833267): integrin binding sialoprotein [K06253]
- AGRN (104837926): agrin [K06254]
- HSPG2 (104837984): basement membrane-specific heparan sulfate proteoglycan core protein [K06255]
- CD44 (104843219): CD44 antigen [K06256]
- SDC1 (104833259): syndecan 1 [K06257]
- SV2A (104830583): MFS transporter, VNT family, synaptic vesicle glycoprotein 2 [K06258]
- SV2B (104834568): MFS transporter, VNT family, synaptic vesicle glycoprotein 2 [K06258]
- SV2C (104841280): MFS transporter, VNT family, synaptic vesicle glycoprotein 2 [K06258]
- CD36 (104840176): CD36 antigen [K06259]
- GP5 (104832271): platelet glycoprotein V [K06260]
- GP1BA (104839922): platelet glycoprotein Ib alpha chain [K06261]
- GP1BB (104840615): platelet glycoprotein Ib beta chain [K06262]
- GP9 (104842222): platelet glycoprotein IX [K06263]
- DAG1 (104828100): dystroglycan 1 [K06265]
- CD47 (104831626): CD47 antigen (Rh-related antigen, integrin-associated signal transducer) [K06266]
- HMMR (104839026): hyaluronan mediated motility receptor [K06267]
- ITGA2B (104827960): integrin alpha 2B [K06476]
- ITGA1 (104829354): integrin alpha 1 [K06480]
- ITGA2 (104829358): integrin alpha 2 [K06481]
- ITGA3 (104842983): integrin alpha 3 [K06482]
- ITGA4 (104832881): integrin alpha 4 [K06483]
- ITGA6 (104831266): integrin alpha 6 [K06485]
- ITGAV (104841535): integrin alpha V [K06487]
- ITGB3 (104827973): integrin beta 3 [K06493]
- ITGB4 (104839272): integrin beta 4 [K06525]
- ITGA7 (104830332): integrin alpha 7 [K06583]
- ITGA8 (104828778): integrin alpha 8 [K06584]
- ITGA9 (104840685): integrin alpha 9 [K06585]
- ITGA10 (104830578): integrin alpha 10 [K06586]
- ITGA11 (104834624): integrin alpha 11 [K06587]
- ITGB5 (104832634): integrin beta 5 [K06588]
- ITGB6 (104831903): integrin beta 6 [K06589]
- ITGB8 (104838080): integrin beta 8 [K06591]
- NPNT (104827801): nephronectin [K06824]
- COL9A1 (104830689): collagen type IX alpha [K08131]
- COL9A3 (104833038): collagen type IX alpha [K08131]
- COL9A2 (104837276): collagen type IX alpha [K08131]
- SDC4 (104833141): syndecan 4 [K16338]
- THBS1 (104835981): thrombospondin-1 [K16857]
- COL2A1 (104830326): collagen alpha-1(II) chain [K19719]
- FRAS1 (104836846): extracelluar matrix protein FRAS1 [K23379]
- FREM1 (104828434): FRAS1-related extracelluar matrix protein 1/2 [K23380]
- FREM2 (104835036): FRAS1-related extracelluar matrix protein 1/2 [K23380]
- MEPE (104833268): matrix extracellular phosphoglycoprotein [K26442]
